# Achromobacter xylosoxidans NIIH-016-3

Carbohydrate-active enzymes of this genome, by CAZy family (locus or protein name [GenBank protein]).
Taxonomy ID: 85698
Lineage: cellular organisms; Bacteria; Pseudomonadati; Pseudomonadota; Betaproteobacteria; Burkholderiales; Alcaligenaceae; Achromobacter
Glycoside Hydrolases (GH) in 26 proteins; GlycosylTransferases (GT) in 52 proteins; Polysaccharide Lyases (PL) in 1 proteins; Carbohydrate Esterases (CE) in 3 proteins; Carbohydrate-Binding Modules (CBM) in 6 proteins

GH3
  ACP6ER_23325 (NagZ) [XSG29569.1]
GH13
  ACP6ER_21160 (TreY) [XSG29164.1]
  ACP6ER_21135 (TreS) [XSG29159.1]
  ACP6ER_21150 (TreZ) [XSG29162.1]
  ACP6ER_21130 [XSG29158.1]
GH15
  ACP6ER_22520 [XSG29414.1]
GH23
  ACP6ER_24740 [XSG29834.1]
  ACP6ER_07045 [XSG32278.1]
  ACP6ER_03580 [XSG31620.1]
  ACP6ER_29280 [XSG30694.1]
GH23+CBM50+CBM50
  ACP6ER_04305 [XSG31758.1]
GH24
  ACP6ER_22605 [XSG29431.1]
  ACP6ER_07070 [XSG32283.1]
GH31
  ACP6ER_04910 [XSG31867.1]
GH73
  ACP6ER_12995 (FlgJ) [XSG33402.1]
GH77
  ACP6ER_21155 (MalQ) [XSG29163.1]
GH102
  ACP6ER_01960 (MltA) [XSG31310.1]
GH103
  ACP6ER_20080 [XSG28961.1]
  ACP6ER_08700 [XSG32593.1]
  ACP6ER_08890 (MltB) [XSG32628.1]
GHnc
  ACP6ER_23885 [XSG29672.1]
  ACP6ER_02705 [XSG31450.1]
  ACP6ER_06225 [XSG32120.1]
GT2
  ACP6ER_05620 [XSG32006.1]
  ACP6ER_04375 [XSG31771.1]
  ACP6ER_10270 [XSG32883.1]
  ACP6ER_11450 (PgaC) [XSG33104.1]
  ACP6ER_21765 [XSG29273.1]
  ACP6ER_11535 [XSG33121.1]
  ACP6ER_21055 [XSG29144.1]
  ACP6ER_21750 [XSG29270.1]
  ACP6ER_29730 [XSG30780.1]
  ACP6ER_01865 [XSG31291.1]
  ACP6ER_21010 [XSG29137.1]
  ACP6ER_01490 [XSG31219.1]
GT4
  ACP6ER_01320 [XSG31186.1]
  ACP6ER_10785 (fragment) [XSG32977.1]
  ACP6ER_29580 [XSG30752.1]
  ACP6ER_10285 [XSG32886.1]
  ACP6ER_21000 [XSG29135.1]
  ACP6ER_10260 [XSG32881.1]
  ACP6ER_21775 [XSG29275.1]
  ACP6ER_26935 [XSG30241.1]
  ACP6ER_21760 [XSG29272.1]
  ACP6ER_26955 [XSG30245.1]
  ACP6ER_14390 [XSG33673.1]
  ACP6ER_29620 [XSG30759.1]
  ACP6ER_10275 [XSG32884.1]
  ACP6ER_29600 [XSG30755.1]
  ACP6ER_26945 [XSG30243.1]
  ACP6ER_29585 [XSG30753.1]
  ACP6ER_29335 [XSG30705.1]
  ACP6ER_01535 [XSG31228.1]
  ACP6ER_23965 [XSG29687.1]
  ACP6ER_26940 [XSG30242.1]
GT5
  ACP6ER_21125 (GlgA) [XSG29157.1]
GT9
  ACP6ER_29555 (WaaC) [XSG30747.1]
  ACP6ER_10300 [XSG32889.1]
  ACP6ER_21005 [XSG29136.1]
GT19
  ACP6ER_13275 (LpxB) [XSG33457.1]
GT28
  ACP6ER_04775 (MurG) [XSG31842.1]
GT30
  ACP6ER_29550 [XSG30746.1]
GT51
  ACP6ER_03675 (MtgA) [XSG31638.1]
  ACP6ER_29950 [XSG30819.1]
  ACP6ER_19475 (PbpC) [XSG28845.1]
  ACP6ER_11430 [XSG33100.1]
GT73
  ACP6ER_10420 [XSG32907.1]
  ACP6ER_01530 [XSG31227.1]
GT104
  ACP6ER_21510 (EarP) [XSG29225.1]
GT119
  ACP6ER_04770 (FtsW) [XSG31841.1]
  ACP6ER_29010 (RodA) [XSG30641.1]
GT121
  ACP6ER_06615 [XSG32196.1]
GTnc
  ACP6ER_29655 (PseG) [XSG30765.1]
  ACP6ER_21755 [XSG29271.1]
  ACP6ER_08755 [XSG32603.1]
PL1
  ACP6ER_14420 [XSG33939.1]
CE4
  ACP6ER_08455 (PuuE) [XSG32547.1]
CE4+GH153
  ACP6ER_11455 (PgaB) [XSG33105.1]
CE11
  ACP6ER_04805 (LpxC) [XSG31848.1]
CBM48+GH13
  ACP6ER_21140 (GlgB) [XSG29160.1]
  ACP6ER_21145 (GlgX) [XSG29161.1]
CBM50
  ACP6ER_25395 [XSG34023.1]
  ACP6ER_13935 [XSG33587.1]
  ACP6ER_27590 (LysM) [XSG30366.1]